Pathway: Glutathione metabolism - Rickettsia philipii
KEGG pathway rph00480
Organism: Rickettsia philipii (Prokaryotes > Bacteria > Alphaproteobacteria > Rickettsia)
The steps and any description are KEGG's general ones. This genome's genes are matched to them by orthology.
Class: Metabolism > Metabolism of other amino acids

Reactions
  Cys-Gly => Glycine + L-Cysteine. Cys-Gly + H2O <=> L-Cysteine + Glycine (R00899, EC 3.4.11.1). Catalysed by leucyl aminopeptidase: RSA_00995.
  RX + Glutathione => R-S-Glutathione. RX + Glutathione <=> Halide + R-S-Glutathione (R03522, EC 2.5.1.18). Catalysed by glutathione S-transferase: RSA_03770.
  R-S-Cysteinylglycine => S-Substituted L-cysteine + Glycine. R-S-Cysteinylglycine + H2O <=> S-Substituted L-cysteine + Glycine (R04951, EC 3.4.11.1). Catalysed by leucyl aminopeptidase: RSA_00995.
  NADP+ => NADPH. Isocitrate + NADP+ <=> 2-Oxoglutarate + CO2 + NADPH + H+ (R00267, EC 1.1.1.42). Catalysed by isocitrate dehydrogenase: RSA_01950.
